One subsystem of EMBL GEMs Enterovibrio calviensis DSM 14347, a genome-scale metabolic model of Enterovibrio calviensis DSM 14347: 11 reactions and 11 genes.
The model file names no subsystems; reactions are grouped by the subsystem or pathway that their identifiers have in BiGG, VMH, KEGG or MetaCyc, so a group may be only a fragment of its pathway.

1. Allantoinase, EC 3.5.2.5
   Allantoin + H2O -> Allantoate + H+  (cytosol)
   Genes: WP_028022649.1

2. GLYCL 2, EC 2.1.2.10
   CO2 + 5,10-Methylenetetrahydrofolate + NADH + Ammonium -> Glycine + NAD+ + 5,6,7,8-Tetrahydrofolate  (cytosol)
   Genes: WP_028021720.1 or WP_028022044.1

3. Nitrous oxide reductase (nadh), EC 1.7.99.6
   H+ + Nitrous oxide + NADH -> H2O + NAD+ + Nitrogen  (cytosol)
   Genes: WP_028022364.1

4. Nitrate reductase (Ubiquinol-8)
   Ubiquinol-8 [cytosol] + Nitrate [periplasm] -> Ubiquinone-8 [cytosol] + H2O [periplasm] + Nitrite [periplasm]
   Genes: WP_028025419.1 and WP_028025420.1 and WP_028025421.1

5. Nitrate reductase (Menaquinol-8) (periplasm), EC 1.7.99.4
   Menaquinol 8 [cytosol] + Nitrate [periplasm] -> Menaquinone 8 [cytosol] + H2O [periplasm] + Nitrite [periplasm]
   Genes: WP_028025419.1 and WP_028025420.1 and WP_028025421.1

6. Nitric oxide dioxygenase, EC 1.14.12.17
   NADH + 2 Nitric oxide + 2 O2 -> H+ + NAD+ + 2 Nitrate  (cytosol)
   Genes: WP_028023440.1

7. Ferredoxin-nitrate reductase, EC 1.7.7.2
   2 H+ + Nitrate + 2 Reduced ferredoxin -> H2O + Nitrite + 2 Oxidized ferredoxin  (cytosol)
   Genes: WP_051563842.1

8. Nitric oxide dioxygenase, EC 1.14.12.17
   NADPH + 2 Nitric oxide + 2 O2 -> H+ + NADP+ + 2 Nitrate  (cytosol)
   Genes: WP_028023440.1

9. Nitric Oxide reductase (cytochrome b) periplasmic
   Menaquinol 8 [cytosol] + 2 Nitric oxide [periplasm] -> Menaquinone 8 [cytosol] + H2O [periplasm] + Nitrous oxide [periplasm]

10. Tyramine:oxygen oxidoreductase(deaminating)(flavin-containing) (periplasm), EC 1.4.99.4
   H2O + O2 + Tyramine -> 4-Hydroxyphenylacetaldehyde + Hydrogen peroxide + Ammonium  (periplasm)

11. Ureidoglycolate hydrolase, EC 3.5.3.19
   2 H+ + H2O + (-)-Ureidoglycolate -> CO2 + Glyoxylate + 2 Ammonium  (cytosol)
   Genes: WP_028023186.1 or WP_051563762.1

Subsystem: Nitrogen metabolism